Organism: Brevibacterium picturae. Proteins placed by automatic annotation (unreviewed entries).

Sub-pathway: AMP from IMP
Step 1 of 2: adenylosuccinate synthase (EC 6.3.4.4). Genes: purA (SAMN04489751_1235, A0A1H1PGJ7)
  IMP + L-aspartate + GTP = N(6)-(1,2-dicarboxyethyl)-AMP + GDP + phosphate + 2 H(+) [RHEA:15753]

Pathway: AMP biosynthesis via de novo pathway (purine metabolism) in Brevibacterium picturae.
